A KEGG organism pathway
Organism: Deinococcus maricopensis (Prokaryotes > Bacteria > Deinococcota > Deinococcus)
Derived from the reference map by orthology, which does not show that the pathway is active here.

Reactions
- Ammonia => L-Glutamine. ATP + L-Glutamate + Ammonia <=> ADP + Orthophosphate + L-Glutamine (R00253, EC 6.3.1.2). Catalysed by glutamine synthetase: Deima_2405, Deima_2406.
- L-Glutamate <=> Ammonia. L-Glutamate + NAD+ + H2O <=> 2-Oxoglutarate + Ammonia + NADH + H+ (R00243, EC 1.4.1.3). Catalysed by glutamate dehydrogenase (NAD(P)+): Deima_2122, Deima_2123.
- L-Glutamate <=> Ammonia. L-Glutamate + NADP+ + H2O <=> 2-Oxoglutarate + Ammonia + NADPH + H+ (R00248, EC 1.4.1.13, 1.4.1.3). Catalysed by glutamate dehydrogenase (NAD(P)+): Deima_2122, Deima_2123; glutamate synthase (NADPH) large chain: Deima_1959.
- L-Glutamine => L-Glutamate. 2 L-Glutamate + NADP+ <=> L-Glutamine + 2-Oxoglutarate + NADPH + H+ (R00114, EC 1.4.1.13). Catalysed by glutamate synthase (NADPH) large chain: Deima_1959.
- CO2 => HCO3-. HCO3- + H+ <=> CO2 + H2O (R10092, EC 4.2.1.1). Catalysed by carbonic anhydrase: Deima_2841.
- 2-Nitropropane => Nitrite. Ethylnitronate + Oxygen + Reduced FMN <=> Acetaldehyde + Nitrite + FMN + H2O (R00025, EC 1.13.12.16). Catalysed by nitronate monooxygenase: Deima_2559.

Compounds on the reference map, across all species
Oxygen; CO2; Ammonia; L-Glutamate; Formate; L-Glutamine; Nitrite; Carbamoyl phosphate; Hydroxylamine; Nitrate; HCO3-; Formamide; Nitric oxide; Nitrogen; Nitrile; Nitrous oxide; Cyanate; Carbamate; Hydrazine; Nitroalkane

The pathway described above: Nitrogen metabolism - Deinococcus maricopensis
KEGG pathway dmr00910
Class: Metabolism > Energy metabolism

The biological process of the nitrogen cycle is a complex interplay among different microorganisms catalyzing different reactions, where nitrogen is found in various oxidation states ranging from +5 in nitrate to -3 in ammonia. The core nitrogen cycle involves four reduction pathways and two oxidation pathways. Nitrogen fixation is the process of reducing atmospheric molecular nitrogen to ammonia, a biologically useful reduced form incorporated into amino acids and other vital compounds. The ability of fixing atmospheric nitrogen by the nitrogenase enzyme complex is present in restricted prokaryotes (diazotrophs). The other reduction pathways are assimilatory nitrate reduction and dissimilatory nitrate reduction both for conversion to ammonia, and denitrification. Denitrification is a respiration in which nitrate or nitrite is reduced as a terminal electron acceptor under low oxygen or anoxic conditions, producing gaseous nitrogen compounds (N2, NO and N2O) to the atmosphere. The two oxidation pathways are nitrification and anaerobic ammonium oxidation (anammox). Nitrification is the oxidation of ammonia (NH3) with oxygen into nitrite followed by the oxidation of nitrite into nitrate. The first step is performed by ammonia-oxidizing microorganisms (e.g., Nitrosomonas and Nitrosococcus) and the second step by nitrite-oxidizing microorganisms (e.g., Nitrobacter). Anammox is a biochemical process of oxidizing ammonium (NH4+) into dinitrogen gas (N2) using nitrite as an electron acceptor. It occurs in the anammoxosome, a membrane bound compartment inside the cytoplasm, of anammox bacteria (e.g., Planctomycetes).

Related pathways
- Arginine biosynthesis; Alanine, aspartate and glutamate metabolism; Cyanoamino acid metabolism; Glyoxylate and dicarboxylate metabolism; Methane metabolism; Other carbon fixation pathways
